Organism: Amborella trichopoda
Source: MapMan bin assignment (PLAZA 5.0)

Genes assigned to this bin (1):
- ATR0057G009

MapMan bin: Phytohormone action > jasmonic acid > biosynthesis > OPC-8:CoA oxidase (ACX1)
Identifier: 11.7.1.8
Parent bin: Phytohormone action > jasmonic acid > biosynthesis
